Pathway: levobunolol pharmacodynamics pathway
Species: Chlorocebus sabaeus
Database: Rat Genome Database Pathway Ontology annotations
Description: The pathway of levobunolol-target interaction and of the biochemical or physiological responses to drug. The drug is a non-selective antagonist of beta adrenergic used in the treatment of glaucoma. Genetic variations can cause differences in the response of the organism to the drug.
Identifier: PW:0002309
Parent terms: is a levobunolol drug pathway
Evidence codes: ISO sequence orthology

Genes annotated directly: ISO from SMPDB (59):
ABCC8, ABCC9, ADRB1, AGTR1, ATP1A1, ATP1A2, ATP1A3, ATP1A4, ATP1B1, ATP1B2, ATP1B3, ATP1B4, ATP2A2, CACNA1C, CACNA1G, CACNA1H, CACNA2D2, CACNB1, CALM1, CHRM2, DLG1, FXYD2, HCN4, ITPR1, KCNA5,
KCND3, KCNE1, KCNE2, KCNH2, KCNIP2, KCNJ11, KCNJ2, KCNJ3, KCNJ4, KCNJ5, KCNJ8, KCNK1, KCNQ1, MYLK, PLCB1, PLN, PRKACA, PRKAR1A, RYR2, SCN5A, SLC8A1, SNTA1, SNTB1, SNTB2, TNNC1,
TNNC2, TNNI1, TNNI2, TNNI3, TNNT1, TNNT2, TNNT3, TPM1, TPM2
